AGORA2 Comamonas terrigena FDAARGOS 394 pRIID 98: genome-scale metabolic model of Comamonas terrigena FDAARGOS 394 pRIID 98 (version 2.01)
AGORA2 reconstructs the metabolism of human-associated microbes: drafts from KBase/ModelSEED refined with the DEMETER pipeline (Heinken et al. 2023, PMID 36658342).

The model has 1383 reactions, 1271 metabolites and 723 genes. Metabolites by compartment: cytosol 1023, extracellular space 124, periplasm 124.

Subsystems (reactions, genes):
- Transport, periplasmatic: 262, 0
- Glycerophospholipid metabolism: 176, 18
- Exchange/demand reaction: 132, 106
- Fatty acid synthesis: 124, 36
- Nucleotide interconversion: 48, 27
- Valine, leucine, and isoleucine metabolism: 32, 37
- Cell wall biosynthesis: 31, 18
- Lipopolysaccharide biosynthesis: 30, 11
- Vitamin B12 metabolism: 27, 17
- Glycolysis/gluconeogenesis: 24, 33
- Arginine and proline metabolism: 19, 31
- Folate metabolism: 19, 14
- Glycine, serine, alanine, and threonine metabolism: 19, 27
- Glyoxylate and dicarboxylate metabolism: 18, 26
- Peptide metabolism: 18, 4
- Terpenoid backbone biosynthesis: 18, 11
- Methionine and cysteine metabolism: 17, 21
- Reactions with no subsystem: 17, 13
- Ubiquinone and other terpenoid-quinone biosynthesis: 16, 4
- Citric acid cycle: 16, 16
- Pyruvate metabolism: 16, 29
- Pentose phosphate pathway: 16, 18
- Phenylalanine metabolism: 15, 18
- Pyrimidine catabolism: 14, 11
- Tryptophan metabolism: 13, 18
- Vitamin B6 metabolism: 12, 7
- Propanoate metabolism: 12, 19
- Purine synthesis: 12, 11
- Vitamin B2 metabolism: 12, 10
- Histidine metabolism: 11, 14
- CoA synthesis: 10, 8
- Fatty acid oxidation: 9, 12
- Thiamine metabolism: 9, 11
- Alanine and aspartate metabolism: 9, 23
- Glutamate metabolism: 9, 11
- Pyrimidine synthesis: 9, 20
- Heme synthesis: 9, 9
- NAD metabolism: 9, 9
- Butanoate metabolism: 8, 13
- Glutathione metabolism: 8, 10
- Lysine metabolism: 8, 7
- Urea cycle: 7, 8
- Tyrosine metabolism: 6, 13
- Purine catabolism: 6, 8
- Biotin metabolism: 5, 6
- Aminosugar metabolism: 5, 5
- Nitrogen metabolism: 5, 3
- Sulfur metabolism: 5, 7
- Unassigned: 5, 4
- Beta-alanine metabolism: 4, 4
- Ascorbate and aldarate metabolism: 4, 3
- Cholesterol metabolism: 4, 3
- Nucleotide salvage pathway: 3, 4
- Fructose and mannose metabolism: 3, 3
- Inositol phosphate metabolism: 3, 1
- ROS detoxification: 3, 8
- Pentose and glucuronate interconversions: 2, 3
- Nucleotide sugar metabolism: 2, 3
- Galactose metabolism: 2, 2
- tRNA Charging: 2, 2
- Tetrahydrobiopterin metabolism: 2, 2
- Benzoate degradation: 2, 2
- Others: 2, 4
- Carbon fixation pathways in prokaryotes: 1, 11
- Miscellaneous: 1, 1
- Drug metabolism: 1, 0
- Biosynthesis of siderophore group nonribosomal peptides: 1, 1
- Transport, extracellular: 1, 1
- Aminophosphonate metabolism: 1, 1
- Oxidative phosphorylation: 1, 1
- Selenoamino acid metabolism: 1, 1